Vesicle trafficking > post-Golgi trafficking > vesicle tethering > RAB-GTPase activities
Trifolium pratense, MapMan bin assignment (PLAZA 5.0)

Identifier: 22.3.4.1
Parent bin: Vesicle trafficking > post-Golgi trafficking > vesicle tethering
Child terms with annotated genes: Vesicle trafficking > post-Golgi trafficking > vesicle tethering > RAB-GTPase activities > A-class RAB GTPase (18); Vesicle trafficking > post-Golgi trafficking > vesicle tethering > RAB-GTPase activities > B-class RAB GTPase (3); Vesicle trafficking > post-Golgi trafficking > vesicle tethering > RAB-GTPase activities > C-class RAB GTPase (6); Vesicle trafficking > post-Golgi trafficking > vesicle tethering > RAB-GTPase activities > D-class RAB GTPase (3); Vesicle trafficking > post-Golgi trafficking > vesicle tethering > RAB-GTPase activities > E-class RAB GTPase (3); Vesicle trafficking > post-Golgi trafficking > vesicle tethering > RAB-GTPase activities > F-class RAB GTPase (3); Vesicle trafficking > post-Golgi trafficking > vesicle tethering > RAB-GTPase activities > G-class RAB GTPase (6); Vesicle trafficking > post-Golgi trafficking > vesicle tethering > RAB-GTPase activities > H-class RAB GTPase (3)

Vesicle trafficking > post-Golgi trafficking > vesicle tethering > RAB-GTPase activities > A-class RAB GTPase (18):
- TPR.G10551
- TPR.G11776
- TPR.G1470
- TPR.G15637
- TPR.G16009
- TPR.G16066
- TPR.G19985
- TPR.G2117
- TPR.G21723
- TPR.G21744
- TPR.G25645
- TPR.G25865
- TPR.G27868
- TPR.G33685
- TPR.G34850
- TPR.G4709
- TPR.G6265
- TPR.G6404

Vesicle trafficking > post-Golgi trafficking > vesicle tethering > RAB-GTPase activities > B-class RAB GTPase (3):
TPR.G4395, TPR.G10481, TPR.G21623

Vesicle trafficking > post-Golgi trafficking > vesicle tethering > RAB-GTPase activities > C-class RAB GTPase (6):
- TPR.G21018
- TPR.G28235
- TPR.G33307
- TPR.G37417
- TPR.G37748
- TPR.G8696

Vesicle trafficking > post-Golgi trafficking > vesicle tethering > RAB-GTPase activities > D-class RAB GTPase (3):
- TPR.G25735
- TPR.G2136
- TPR.G28797

Vesicle trafficking > post-Golgi trafficking > vesicle tethering > RAB-GTPase activities > E-class RAB GTPase (3):
- TPR.G21458
- TPR.G1054
- TPR.G31892

Vesicle trafficking > post-Golgi trafficking > vesicle tethering > RAB-GTPase activities > F-class RAB GTPase (3):
- TPR.G37213
- TPR.G5318
- TPR.G10298

Vesicle trafficking > post-Golgi trafficking > vesicle tethering > RAB-GTPase activities > G-class RAB GTPase (6):
TPR.G37270, TPR.G19709, TPR.G16191, TPR.G17036, TPR.G17679, TPR.G2244

Vesicle trafficking > post-Golgi trafficking > vesicle tethering > RAB-GTPase activities > H-class RAB GTPase (3):
TPR.G6220, TPR.G19188, TPR.G17836
